# protein > degradation > ubiquitin > E3 > unspecified;protein > degradation

Organism: Chlamydomonas reinhardtii
Source: MapMan bin assignment (MapMan 3, JGI v5.5)

protein > degradation > ubiquitin > E3 > unspecified;protein > degradation > ubiquitin;RNA (1):
CHLRE_07g328600v5

Parent bin: protein > degradation > ubiquitin > E3 > unspecified;protein
Child terms with annotated genes: protein > degradation > ubiquitin > E3 > unspecified;protein > degradation > ubiquitin;RNA (1)
